Pathway: Gastric cancer - Manis javanica (Malayan pangolin)
KEGG pathway mjv05226
Organism: Manis javanica (Malayan pangolin) (Eukaryotes > Animals > Mammals > Pholidota)
Projected from a reference pathway through KEGG orthologs, so not all of it need apply to this organism.
Class: Human Diseases > Cancer: specific types

Interactions and regulation (reference wiring, genes placed by orthology):
Key: -> activation, -| inhibition, => induced expression, =| repressed expression, --- binding, -+- dissociation, ..> indirect effect, -/- lost interaction, ... state change.
CDX2 => CDH17; REG4; ABCB1
CDX2 =| SHH
WNT1 group (WNT1, WNT2, WNT2B, WNT3, WNT3A, WNT4, WNT5B, WNT5A, WNT6, WNT7A, WNT7B, WNT8B, WNT8A, WNT9B, WNT9A, WNT10B, WNT10A, WNT11, WNT16) -> the complex of LRP6/LRP5 + FZD7 group (FZD7, FZD1, FZD2, FZD3, FZD4, FZD5, FZD8, FZD6, FZD9, FZD10, 108384294 [FZD1_7])
FZD7 group -> DVL3 group (DVL3, DVL2, DVL1, 118973512 [DVL], 118974014 [DVL])
DVL3 group --- FRAT1/FRAT2
DVL3 group -| GSK3B
the complex of AXIN1/AXIN2 + APC2/APC + GSK3B -| the complex of CSNK1A1/108398542 [CSNK1A] + CTNNB1 (phosphorylation)
CTNNB1 -> TCF7 group (TCF7, TCF7L1, TCF7L2, LEF1)
TCF7 group => MYC; CCND1
Retinoate/9-cis-Retinoic acid -> the complex of RARB + RXRA/RXRB/RXRG (missing interaction)
TP53/118974052 [TP53] -/- CDKN1A/118970122 [CDKN1A]; GADD45B/GADD45G/GADD45A; BAX/118969429 [BAX]; BAK1; DDB2; POLK
EGF -> the complex of ERBB2 + EGFR/108406292 [EGFR]
the complex of ERBB2 + EGFR/108406292 [EGFR] -> SHC1 group (SHC1, SHC2, SHC3, SHC4, 118972101 [SHC1]); PIK3CD group (PIK3CD, PIK3CB, PIK3CA, PIK3R2, PIK3R1, PIK3R3)
SHC1 group -> GRB2
GRB2 -> SOS1/SOS2
SOS1/SOS2 -> HRAS group (HRAS, KRAS, NRAS, 118967667 [HRAS], 140842982 [HRAS], 140843067 [HRAS])
HRAS group -> ARAF group (ARAF, BRAF, RAF1, 108394305 [BRAF])
ARAF group -> MAP2K1/MAP2K2 (phosphorylation)
MAP2K1/MAP2K2 -> MAPK3/MAPK1 (phosphorylation)
PIK3CD group -> Phosphatidylinositol-3,4,5-trisphosphate
Phosphatidylinositol-3,4,5-trisphosphate -> AKT2/AKT3/AKT1
AKT2/AKT3/AKT1 -> MTOR (indirect effect)
AKT2/AKT3/AKT1 -| TP53/118974052 [TP53] (phosphorylation)
TP53/118974052 [TP53] -| BCL2
MTOR -> RPS6KB2/RPS6KB1
TERT -> DNA
TGFB1/TGFB2/TGFB3 -> the complex of TGFBR1 + TGFBR2
the complex of TGFBR1 + TGFBR2 -/- SMAD2/SMAD3
SMAD2/SMAD3 --- SMAD4
SMAD2/SMAD3 => CDKN2B; CDKN1A/118970122 [CDKN1A] (missing interaction)
CDKN1B -| the complex of CCNE1/CCNE2 + CDK2 (missing interaction)
the complex of CCNE1/CCNE2 + CDK2 phosphorylates RB1
RB1 -+- E2F1/E2F2/E2F3
CDH1 --- CTNNA3/CTNNA1; JUP
CDH1 --- CTNNB1 (missing interaction)
HGF -> MET
MET -> GRB2; GAB1
GAB1 -> PIK3CD group
AKT2/AKT3/AKT1 -| GSK3B
FGF1 group (FGF1, FGF2, FGF18, FGF4, FGF9, FGF20, FGF3, FGF5, FGF17, FGF10, FGF16, FGF8, FGF6, FGF7, FGF19, FGF21, FGF23, 108391342 [FGF]) -> FGFR2
FGFR2 -> GRB2; GAB1
TERT -> DNA
TP53/118974052 [TP53] => CDKN1A/118970122 [CDKN1A]; GADD45B/GADD45G/GADD45A; BAX/118969429 [BAX]; BAK1; DDB2; POLK (missing interaction)

Genes:
WNT2 (108393959): protein Wnt-2 [K00182]
WNT2B (108398947): protein Wnt-2b isoform X2 [K00182]
WNT3 (108388938): proto-oncogene Wnt-3 isoform X1 [K00312]
WNT3A (108398816): protein Wnt-3a [K00312]
WNT4 (108391532): protein Wnt-4 isoform X1 [K00408]
WNT5B (108397016): protein Wnt-5b isoform X3 [K00444]
WNT5A (108403168): protein Wnt-5a isoform X1 [K00444]
WNT6 (108390505): protein Wnt-6 [K00445]
WNT7A (108404182): protein Wnt-7a isoform X2 [K00572]
WNT7B (108406731): protein Wnt-7b isoform X1 [K00572]
WNT8B (108409584): protein Wnt-8b [K00714]
WNT8A (108410319): protein Wnt-8a [K00714]
PIK3CD (108390365): phosphatidylinositol 4,5-bisphosphate 3-kinase catalytic subunit delta isoform isoform X1 [K00922; EC 2.7.1.153]
PIK3CB (108400388): phosphatidylinositol 4,5-bisphosphate 3-kinase catalytic subunit beta isoform isoform X3 [K00922; EC 2.7.1.153]
PIK3CA (108406544): phosphatidylinositol 4,5-bisphosphate 3-kinase catalytic subunit alpha isoform [K00922; EC 2.7.1.153]
WNT9B (108388856): protein Wnt-9b [K01064]
WNT9A (108398815): protein Wnt-9a isoform X1 [K01064]
WNT10B (108383428): protein Wnt-10b [K01357]
WNT10A (108390506): protein Wnt-10a isoform X1 [K01357]
WNT11 (108405770): protein Wnt-11 [K01384]
WNT16 (108406833): protein Wnt-16 [K01558]
APC2 (108404758): adenomatous polyposis coli protein 2 isoform X1 [K02085]
APC (108408639): adenomatous polyposis coli protein isoform X11 [K02085]
CTNNB1 (108387548): catenin beta-1 [K02105]
AXIN1 (108408106): axin-1 isoform X2 [K02157]
BAX (108400315): apoptosis regulator BAX isoform X2 [K02159]
118969429: apoptosis regulator BAX [K02159]
BCL2 (108385222): apoptosis regulator Bcl-2 isoform X1 [K02161]
CDK2 (108395918): cyclin-dependent kinase 2 isoform X1 [K02206; EC 2.7.11.22]
FZD2 (108403667): frizzled-2 [K02235]
FZD3 (108406043): frizzled-3 isoform X1 [K02329]
DVL3 (108395276): segment polarity protein dishevelled homolog DVL-3 isoform X1 [K02353]
DVL2 (108401217): segment polarity protein dishevelled homolog DVL-2 isoform X1 [K02353]
DVL1 (108408942): segment polarity protein dishevelled homolog DVL-1 isoform X1 [K02353]
118973512: segment polarity protein dishevelled [K02353]
118974014: segment polarity protein dishevelled [K02353]
FZD4 (108395112): frizzled-4 [K02354]
FZD5 (108395847): frizzled-5 [K02375]
FZD8 (108397709): frizzled-8 [K02375]
FZD6 (108386613): frizzled-6 isoform X2 [K02376]
108384294: frizzled 1/7 [K02432]
FZD7 (108386027): frizzled-7 [K02432]
FZD1 (118972654): frizzled-1 [K02432]
TCF7 (108406081): transcription factor 7 isoform X1 [K02620]
PIK3R2 (108383561): phosphatidylinositol 3-kinase regulatory subunit beta [K02649]
PIK3R1 (108390475): phosphatidylinositol 3-kinase regulatory subunit alpha isoform X2 [K02649]
PIK3R3 (108395975): phosphatidylinositol 3-kinase regulatory subunit gamma isoform X2 [K02649]
HRAS (108408627): GTPase HRas isoform X1 [K02833]
118967667: GTPase HRas-like isoform X1 [K02833]
140842982: GTPase HRas [K02833]
140843067: GTPase HRas [K02833]
FZD9 (108397276): frizzled-9 [K02842]
FZD10 (108399714): frizzled-10 [K02842]
LRP6 (108392097): low-density lipoprotein receptor-related protein 6 [K03068]
LRP5 (108403486): low-density lipoprotein receptor-related protein 5 [K03068]
FRAT1 (108399888): proto-oncogene FRAT1 [K03069]
GSK3B (108389003): glycogen synthase kinase-3 beta isoform X1 [K03083; EC 2.7.11.26]
FRAT2 (118971914): GSK-3-binding protein FRAT2 [K03096]
FRAT2 (118971915): GSK-3-binding protein FRAT2 [K03096]
SOS1 (108385648): son of sevenless homolog 1 isoform X1 [K03099]
SOS2 (108391894): son of sevenless homolog 2 isoform X1 [K03099]
WNT1 (108383443): proto-oncogene Wnt-1 [K03209]
POLK (108408163): DNA polymerase kappa isoform X1 [K03511; EC 2.7.7.7]
EGF (108408073): LOW QUALITY PROTEIN: pro-epidermal growth factor [K04357]
FGF18 (108383974): fibroblast growth factor 18 isoform X2 [K04358]
FGF4 (108389506): fibroblast growth factor 4 [K04358]
108391342: fibroblast growth factor 6 [K04358]
FGF9 (108393043): fibroblast growth factor 9 [K04358]
FGF20 (108393279): fibroblast growth factor 20 [K04358]
FGF3 (108394626): fibroblast growth factor 3 [K04358]
FGF5 (108396343): fibroblast growth factor 5 [K04358]
FGF17 (108397295): fibroblast growth factor 17 isoform X1 [K04358]
FGF10 (108397792): fibroblast growth factor 10 [K04358]
FGF16 (108402439): fibroblast growth factor 16 [K04358]
FGF8 (108405921): LOW QUALITY PROTEIN: fibroblast growth factor 8 [K04358]
FGF6 (118970663): fibroblast growth factor 6 [K04358]
FGF7 (118973114): fibroblast growth factor 7 [K04358]
EGFR (108397962): epidermal growth factor receptor isoform X6 [K04361; EC 2.7.10.1]
108406292: epidermal growth factor receptor [K04361; EC 2.7.10.1]
GRB2 (108400653): growth factor receptor-bound protein 2 [K04364]
BRAF (108387830): serine/threonine-protein kinase B-raf isoform X1 [K04365; EC 2.7.11.1]
108394305: LOW QUALITY PROTEIN: serine/threonine-protein kinase B-raf-like [K04365; EC 2.7.11.1]
RAF1 (108394341): RAF proto-oncogene serine/threonine-protein kinase isoform X1 [K04366; EC 2.7.11.1]
MAP2K1 (108392139): dual specificity mitogen-activated protein kinase kinase 1 isoform X1 [K04368; EC 2.7.12.2]
MAP2K2 (108385046): dual specificity mitogen-activated protein kinase kinase 2 isoform X3 [K04369; EC 2.7.12.2]
MAPK3 (108398454): mitogen-activated protein kinase 3 [K04371; EC 2.7.11.24]
MAPK1 (108400663): mitogen-activated protein kinase 1 isoform X1 [K04371; EC 2.7.11.24]
MYC (108399996): myc proto-oncogene protein [K04377]
AXIN2 (108392410): axin-2 isoform X1 [K04385]
TGFBR2 (108391859): TGF-beta receptor type-2 isoform X2 [K04388; EC 2.7.11.30]
GADD45B (108393260): growth arrest and DNA damage-inducible protein GADD45 beta [K04402]
GADD45G (108393837): growth arrest and DNA damage-inducible protein GADD45 gamma [K04402]
GADD45A (108404892): growth arrest and DNA damage-inducible protein GADD45 alpha [K04402]
TP53 (108404266): cellular tumor antigen p53 [K04451]
118974052: cellular tumor antigen p53 [K04451]
AKT2 (108390484): RAC-beta serine/threonine-protein kinase isoform X1 [K04456; EC 2.7.11.1]
AKT3 (108393746): RAC-gamma serine/threonine-protein kinase isoform X2 [K04456; EC 2.7.11.1]
AKT1 (108397433): RAC-alpha serine/threonine-protein kinase [K04456; EC 2.7.11.1]
TCF7L1 (108405898): transcription factor 7-like 1 [K04490]
TCF7L2 (108408173): transcription factor 7-like 2 isoform X10 [K04491]
LEF1 (108405595): lymphoid enhancer-binding factor 1 isoform X1 [K04492]
SMAD2 (108400736): mothers against decapentaplegic homolog 2 isoform X1 [K04500]
SMAD4 (108394195): mothers against decapentaplegic homolog 4 isoform X1 [K04501]
CCND1 (108388480): G1/S-specific cyclin-D1 [K04503]
TGFBR1 (108394148): TGF-beta receptor type-1 isoform X2 [K04674; EC 2.7.11.30]
CDKN2B (108386438): cyclin-dependent kinase 4 inhibitor B [K04685]
RPS6KB2 (108393161): ribosomal protein S6 kinase beta-2 isoform X2 [K04688; EC 2.7.11.1]
RPS6KB1 (108401175): ribosomal protein S6 kinase beta-1 isoform X1 [K04688; EC 2.7.11.1]
ERBB2 (108390012): receptor tyrosine-protein kinase erbB-2 isoform X1 [K05083; EC 2.7.10.1]
FGFR2 (108395520): fibroblast growth factor receptor 2 isoform X1 [K05093; EC 2.7.10.1]
MET (108399322): hepatocyte growth factor receptor isoform X1 [K05099; EC 2.7.10.1]
HGF (108399212): hepatocyte growth factor isoform X1 [K05460]
ABCB1 (108400662): ATP-dependent translocase ABCB1 isoform X1 [K05658; EC 7.6.2.2]
CDH1 (108404941): cadherin-1 isoform X1 [K05689]
CTNNA3 (108385661): catenin alpha-3 isoform X1 [K05691]
CTNNA1 (108405115): catenin alpha-1 [K05691]
SHC1 (108407280): SHC-transforming protein 1 isoform X1 [K06279]
118972101: SHC-transforming protein 1 [K06279]
RB1 (108384777): retinoblastoma-associated protein isoform X1 [K06618]
E2F3 (108401143): transcription factor E2F3 [K06620]
CDKN1B (108391616): cyclin-dependent kinase inhibitor 1B [K06624]
CDKN1A (108385913): cyclin-dependent kinase inhibitor 1 [K06625]
118970122: cyclin-dependent kinase inhibitor 1A [K06625]
CCNE1 (108385232): G1/S-specific cyclin-E1 isoform X1 [K06626]
CCNE2 (108396147): G1/S-specific cyclin-E2 [K06626]
CDH17 (108390179): cadherin 17, LI cadherin [K06811]
MTOR (108390746): serine/threonine-protein kinase mTOR isoform X1 [K07203; EC 2.7.11.1]
KRAS (108395842): GTPase KRas isoform X1 [K07827]
NRAS (108398047): GTPase NRas [K07828]
RXRA (108399547): retinoic acid receptor RXR-alpha isoform X1 [K08524]
RXRB (108396293): retinoic acid receptor RXR-beta isoform X1 [K08525]
RXRG (108402724): retinoic acid receptor RXR-gamma isoform X1 [K08526]
RARB (108408798): retinoic acid receptor beta isoform X2 [K08528]
MLH1 (108405876): DNA mismatch repair protein Mlh1 isoform X1 [K08734]
ARAF (108398550): serine/threonine-protein kinase A-Raf isoform X2 [K08845; EC 2.7.11.1]
CSNK1A1 (108394798): casein kinase I isoform X1 [K08957; EC 2.7.11.1]
108398542: LOW QUALITY PROTEIN: casein kinase I-like [K08957; EC 2.7.11.1]
E2F2 (108401353): transcription factor E2F2 [K09389]
GAB1 (108409341): GRB2-associated-binding protein 1 isoform X6 [K09593]
JUP (108399576): junction plakoglobin [K10056]
DDB2 (108388647): LOW QUALITY PROTEIN: DNA damage-binding protein 2 [K10140]
TERT (108408611): telomerase reverse transcriptase isoform X6 [K11126; EC 2.7.7.49]
SHH (108406980): sonic hedgehog protein [K11988]
TGFB1 (108383720): transforming growth factor beta-1 proprotein isoform X1 [K13375]
TGFB2 (108403151): transforming growth factor beta-2 proprotein isoform X1 [K13376]
TGFB3 (108404608): transforming growth factor beta-3 proprotein isoform X1 [K13377]
BAK1 (108402940): bcl-2 homologous antagonist/killer [K14021]
SHC2 (108391745): SHC-transforming protein 2 isoform X2 [K17447]
SHC3 (108394387): SHC-transforming protein 3 isoform X1 [K17448]
SHC4 (108402352): SHC-transforming protein 4 [K17449]
E2F1 (108401113): transcription factor E2F1 [K17454]
FGF1 (108391030): fibroblast growth factor 1 isoform X1 [K18496]
FGF2 (118968264): fibroblast growth factor 2 [K18497]
CDX2 (118969497): homeobox protein CDX2 [K22234]
REG4 (108390791): regenerating islet-derived protein 4 [K22244]
FGF23 (108391341): fibroblast growth factor 23 [K22428]
FGF21 (108400332): fibroblast growth factor 21 isoform X2 [K22429]
FGF19 (118971119): fibroblast growth factor 19 [K22603]
SMAD3 (108404778): mothers against decapentaplegic homolog 3 isoform X1 [K23605]
